Organism: Anopheles farauti. Proteins placed by automatic annotation (unreviewed entries).

Member: galactosylgalactosylxylosylprotein 3-beta-glucuronosyltransferase (EC 2.4.1.135). Genes: AFAF008127 (A0A182QDS5)
  3-O-(beta-D-galactosyl-(1->3)-beta-D-galactosyl-(1->4)-beta-D-xylosyl)-L-seryl-[protein] + UDP-alpha-D-glucuronate = 3-O-(beta-D-GlcA-(1->3)-beta-D-Gal-(1->3)-beta-D-Gal-(1->4)-beta-D-Xyl)-L-seryl-[protein] + UDP + H(+) [RHEA:24168]
Member: molybdopterin synthase (EC 2.8.1.12). Genes: Mocs2 (A0A182Q5C4)
  2 [molybdopterin-synthase sulfur-carrier protein]-C-terminal-Gly-aminoethanethioate + cyclic pyranopterin phosphate + H2O = molybdopterin + 2 [molybdopterin-synthase sulfur-carrier protein]-C-terminal Gly-Gly + 2 H(+) [RHEA:26333]
Member: cyclic pyranopterin monophosphate synthase (EC 4.6.1.17); GTP 3',8-cyclase (EC 4.1.99.22). Genes: AFAF002801 (A0A182Q4B2)
  (8S)-3',8-cyclo-7,8-dihydroguanosine 5'-triphosphate = cyclic pyranopterin phosphate + diphosphate [RHEA:49580]
  GTP + AH2 + S-adenosyl-L-methionine = (8S)-3',8-cyclo-7,8-dihydroguanosine 5'-triphosphate + 5'-deoxyadenosine + L-methionine + A + H(+) [RHEA:49576]
Other members. Genes: Mocs2 (A0A182Q3B1)

Pathway: molybdopterin biosynthesis (cofactor biosynthesis) in Anopheles farauti.
